One subsystem of EMBL GEMs Methylovulum miyakonense HT12, a genome-scale metabolic model of Methylovulum miyakonense HT12: 5 reactions and 4 genes.
The model file names no subsystems; reactions are grouped by the subsystem or pathway that their identifiers have in BiGG, VMH, KEGG or MetaCyc, so a group may be only a fragment of its pathway.

1. Nicotinate-mononucleotide adenylyltransferase, EC 6.3.5.1
   ATP + Deamino-NAD+ + L-Glutamine + H2O => AMP + L-Glutamate + H+ + Nicotinamide adenine dinucleotide + Diphosphate  (cytosol)
   Genes: WP_019864847.1 or WP_019868571.1

2. Nicotinamide ribonucleotide phosphohydrolase, EC 3.1.3.5
   H2O + NMN => Phosphate + N Ribosylnicotinamide C11H15N2O5  (cytosol)
   Genes: WP_019865296.1 or WP_019866065.1

3. Purine nucleoside phosphorylase, EC 2.4.2.1
   Phosphate + N Ribosylnicotinamide C11H15N2O5 <=> H+ + Nicotinamide + Alpha-D-Ribose 1-phosphate  (cytosol)

4. Nicotinate D-ribonucleotide synthase (ATP), EC 2.7.1.173
   ATP + Nicotinate D-ribonucleoside => ADP + H+ + Nicotinate D-ribonucleotide  (cytosol)
   Genes: WP_019865296.1 or WP_019866065.1

5. 5'-nucleotidase, EC 3.1.3.5
   H2O + Nicotinate D-ribonucleotide => Phosphate + Nicotinate D-ribonucleoside  (cytosol)

Subsystem: NAD Metabolism